GMP biosynthesis in Nocardiopsis composta

Class: Purine metabolism. Proteins placed by automatic annotation (unreviewed entries).

Sub-pathway: GMP from XMP (L-Gln route)
Step 1 of 1: GMP synthase (glutamine-hydrolyzing) (EC 6.3.5.2). Genes: guaA (HDA36_003075, A0A7W8QMF6)
  XMP + L-glutamine + ATP + H2O = GMP + L-glutamate + AMP + diphosphate + 2 H(+) [RHEA:11680]
